# Folate biosynthesis - Bacteroides stercoris
KEGG pathway bste00790
Organism: Bacteroides stercoris (Prokaryotes > Bacteria > Bacteroidota > Bacteroides)
Derived from the reference map by orthology, which does not show that the pathway is active here.
Class: Metabolism > Metabolism of cofactors and vitamins

Tetrahydrofolate biosynthesis, GTP => THF (module M00126, complete in this genome)
1) GTP => Formamidopyrimidine nucleoside triphosphate. GTP + H2O <=> Formamidopyrimidine nucleoside triphosphate (R00428, EC 3.5.4.16). Catalysed by GTP cyclohydrolase IA: folE (K6V31_14155).
2) Formamidopyrimidine nucleoside triphosphate => 2,5-Diaminopyrimidine nucleoside triphosphate. Formamidopyrimidine nucleoside triphosphate + H2O <=> 2,5-Diaminopyrimidine nucleoside triphosphate + Formate (R05046, EC 3.5.4.16). Catalysed by GTP cyclohydrolase IA: folE.
3) 2,5-Diaminopyrimidine nucleoside triphosphate <=> 2,5-Diamino-6-(5'-triphosphoryl-3',4'-trihydroxy-2'-oxopentyl)-amino-4-oxopyrimidine (R05048, EC 3.5.4.16). Catalysed by GTP cyclohydrolase IA: folE.
4) 2,5-Diamino-6-(5'-triphosphoryl-3',4'-trihydroxy-2'-oxopentyl)-amino-4-oxopyrimidine => 7,8-Dihydroneopterin 3'-triphosphate. 7,8-Dihydroneopterin 3'-triphosphate + H2O <=> 2,5-Diamino-6-(5'-triphosphoryl-3',4'-trihydroxy-2'-oxopentyl)-amino-4-oxopyrimidine (R04639, EC 3.5.4.16). Catalysed by GTP cyclohydrolase IA: folE.
5) 7,8-Dihydroneopterin 3'-triphosphate => Dihydroneopterin phosphate. Reaction R04638. No gene is listed for this step.
6) Dihydroneopterin phosphate => 7,8-Dihydroneopterin. Reaction R04621. No gene is listed for this step.
Alternative to steps 5-6: 7,8-Dihydroneopterin 3'-triphosphate => 7,8-Dihydroneopterin. 7,8-Dihydroneopterin 3'-triphosphate + 3 H2O <=> 7,8-Dihydroneopterin + 3 Orthophosphate (R04620, EC 3.1.3.1). Catalysed by alkaline phosphatase: K6V31_10535, K6V31_11975, K6V31_14235.
7) 7,8-Dihydroneopterin => 6-(Hydroxymethyl)-7,8-dihydropterin. 7,8-Dihydroneopterin <=> Glycolaldehyde + 6-(Hydroxymethyl)-7,8-dihydropterin (R03504, EC 4.1.2.25). Catalysed by 7,8-dihydroneopterin aldolase/epimerase/oxygenase: folB (K6V31_07785).
8) 6-(Hydroxymethyl)-7,8-dihydropterin => 6-Hydroxymethyl-7,8-dihydropterin diphosphate. ATP + 6-(Hydroxymethyl)-7,8-dihydropterin <=> AMP + 6-Hydroxymethyl-7,8-dihydropterin diphosphate (R03503, EC 2.7.6.3). Catalysed by 2-amino-4-hydroxy-6-hydroxymethyldihydropteridine diphosphokinase: K6V31_02485, folK (K6V31_10635).
9) From the product of step 7: 6-(Hydroxymethyl)-7,8-dihydropterin => Dihydropteroate. 6-(Hydroxymethyl)-7,8-dihydropterin + 4-Aminobenzoate <=> Dihydropteroate + H2O (R03066, EC 2.5.1.15). Catalysed by dihydropteroate synthase: folP (K6V31_11925).
10) From the product of step 8: 6-Hydroxymethyl-7,8-dihydropterin diphosphate => Dihydropteroate. 6-Hydroxymethyl-7,8-dihydropterin diphosphate + 4-Aminobenzoate <=> Diphosphate + Dihydropteroate (R03067, EC 2.5.1.15). Catalysed by dihydropteroate synthase: folP.
11) Dihydropteroate => Dihydrofolate. ATP + Dihydropteroate + L-Glutamate <=> ADP + Orthophosphate + Dihydrofolate (R02237, EC 6.3.2.12, 6.3.2.17). Catalysed by dihydrofolate synthase / folylpolyglutamate synthase: K6V31_04530.
12) Dihydrofolate <=> Tetrahydrofolate. Tetrahydrofolate + NAD+ <=> Dihydrofolate + NADH + H+ (R00936, EC 1.5.1.3). Catalysed by dihydrofolate reductase: K6V31_01360, K6V31_07320. Alternatively: Tetrahydrofolate + NADP+ <=> Dihydrofolate + NADPH + H+ (R00939, EC 1.5.1.3). Catalysed by dihydrofolate reductase: K6V31_01360, K6V31_07320.

PreQ1 biosynthesis, GTP => 7-Aminomethyl-7-deazaguanine (module M00988, complete in this genome)
1) GTP => Formamidopyrimidine nucleoside triphosphate. Reaction R00428 (folE), as in step 1 of module M00126.
2) Formamidopyrimidine nucleoside triphosphate => 2,5-Diaminopyrimidine nucleoside triphosphate. Reaction R05046 (folE), as in step 2 of module M00126.
3) 2,5-Diaminopyrimidine nucleoside triphosphate => 2,5-Diamino-6-(5'-triphosphoryl-3',4'-trihydroxy-2'-oxopentyl)-amino-4-oxopyrimidine. Reaction R05048 (folE), as in step 3 of module M00126.
4) 2,5-Diamino-6-(5'-triphosphoryl-3',4'-trihydroxy-2'-oxopentyl)-amino-4-oxopyrimidine => 7,8-Dihydroneopterin 3'-triphosphate. Reaction R04639 (folE), as in step 4 of module M00126.
5) 7,8-Dihydroneopterin 3'-triphosphate => 6-Carboxy-5,6,7,8-tetrahydropterin. 7,8-Dihydroneopterin 3'-triphosphate + H2O <=> 6-Carboxy-5,6,7,8-tetrahydropterin + Acetaldehyde + Triphosphate (R09959, EC 4.1.2.50). Catalysed by 6-pyruvoyltetrahydropterin/6-carboxytetrahydropterin synthase: K6V31_01375, queD (K6V31_06140).
6) 6-Carboxy-5,6,7,8-tetrahydropterin => 7-Carboxy-7-carbaguanine. 6-Carboxy-5,6,7,8-tetrahydropterin <=> 7-Carboxy-7-carbaguanine + Ammonia (R10002, EC 4.3.99.3). Catalysed by 7-carboxy-7-deazaguanine synthase: K6V31_06135.
7) 7-Carboxy-7-carbaguanine => 7-Cyano-7-carbaguanine. 2 ATP + Ammonia + 7-Carboxy-7-carbaguanine <=> 2 AMP + 2 Diphosphate + 7-Cyano-7-carbaguanine (R09978, EC 6.3.4.20). Catalysed by 7-cyano-7-deazaguanine synthase: queC (K6V31_04800).
8) 7-Cyano-7-carbaguanine => 7-Aminomethyl-7-carbaguanine. 7-Aminomethyl-7-carbaguanine + 2 NADP+ <=> 7-Cyano-7-carbaguanine + 2 NADPH + 2 H+ (R07605, EC 1.7.1.13). Catalysed by 7-cyano-7-deazaguanine reductase: queF (K6V31_04795).

Further reactions
GTP => 2,5-Diamino-6-(5-phospho-D-ribosylamino)pyrimidin-4(3H)-one. GTP + 4 H2O <=> Formate + 2,5-Diamino-6-(5-phospho-D-ribosylamino)pyrimidin-4(3H)-one + 2 Orthophosphate (R00425, EC 3.5.4.25). Catalysed by 3,4-dihydroxy 2-butanone 4-phosphate synthase / GTP cyclohydrolase II: K6V31_12635.
7,8-Dihydroneopterin 3'-triphosphate => 6-Pyruvoyltetrahydropterin. 7,8-Dihydroneopterin 3'-triphosphate <=> 6-Pyruvoyltetrahydropterin + Triphosphate (R04286, EC 4.2.3.12). Catalysed by 6-pyruvoyltetrahydropterin/6-carboxytetrahydropterin synthase: K6V31_01375, queD.
GTP => (8S)-3',8-Cyclo-7,8-dihydroguanosine 5'-triphosphate. GTP + S-Adenosyl-L-methionine + Reduced acceptor <=> (8S)-3',8-Cyclo-7,8-dihydroguanosine 5'-triphosphate + 5'-Deoxyadenosine + L-Methionine + Acceptor (R09394, EC 4.1.99.22). Catalysed by GTP 3',8-cyclase: K6V31_13555.
7,8-Dihydroneopterin => 7,8-Dihydroxanthopterin. 7,8-Dihydroneopterin + Oxygen <=> 7,8-Dihydroxanthopterin + Formate + Glycolaldehyde (R11037, EC 1.13.11.81). Catalysed by 7,8-dihydroneopterin aldolase/epimerase/oxygenase: folB.
7,8-Dihydroneopterin <=> 7,8-Dihydromonapterin (R11073, EC 5.1.99.8). Catalysed by 7,8-dihydroneopterin aldolase/epimerase/oxygenase: folB.
4-(beta-D-Ribofuranosyl)aniline 5'-phosphate + 6-Hydroxymethyl-7,8-dihydropterin diphosphate => N-[(7,8-Dihydropterin-6-yl)methyl]-4-(beta-D-ribofuranosyl)aniline 5'-phosphate. 6-Hydroxymethyl-7,8-dihydropterin diphosphate + 4-(beta-D-Ribofuranosyl)aniline 5'-phosphate <=> N-[(7,8-Dihydropterin-6-yl)methyl]-4-(beta-D-ribofuranosyl)aniline 5'-phosphate + Diphosphate (R10339, EC 2.5.1.105). Catalysed by 7,8-dihydropterin-6-yl-methyl-4-(beta-D-ribofuranosyl)aminobenzene 5'-phosphate synthase: K6V31_13890.
Dihydrofolate <=> Folate. Dihydrofolate + NAD+ <=> Folate + NADH + H+ (R02235, EC 1.5.1.3). Catalysed by dihydrofolate reductase: K6V31_01360, K6V31_07320.
Folate => Tetrahydrofolate. Tetrahydrofolate + 2 NAD+ <=> Folate + 2 NADH + 2 H+ (R00937, EC 1.5.1.3). Catalysed by dihydrofolate reductase: K6V31_01360, K6V31_07320.
Tetrahydrofolate <=> THF-L-glutamate. ATP + Tetrahydrofolate + L-Glutamate <=> ADP + Orthophosphate + THF-L-glutamate (R00942, EC 6.3.2.17). Catalysed by dihydrofolate synthase / folylpolyglutamate synthase: K6V31_04530.
Folate => Tetrahydrofolate. Tetrahydrofolate + 2 NADP+ <=> Folate + 2 NADPH + 2 H+ (R00940, EC 1.5.1.3). Catalysed by dihydrofolate reductase: K6V31_01360, K6V31_07320.
Dihydrofolate <=> Folate. Dihydrofolate + NADP+ <=> Folate + NADPH + H+ (R02236, EC 1.5.1.3). Catalysed by dihydrofolate reductase: K6V31_01360, K6V31_07320.
7,8-Dihydrobiopterin => Tetrahydrobiopterin. Tetrahydrobiopterin + NADP+ <=> 7,8-Dihydrobiopterin + NADPH + H+ (R11765, EC 1.5.1.3). Catalysed by dihydrofolate reductase: K6V31_01360, K6V31_07320.
Chorismate => 4-Amino-4-deoxychorismate. Chorismate + L-Glutamine <=> 4-Amino-4-deoxychorismate + L-Glutamate (R01716, EC 2.6.1.85). Catalysed by para-aminobenzoate synthetase component I: K6V31_08430.
4-Amino-4-deoxychorismate => 4-Aminobenzoate. 4-Amino-4-deoxychorismate <=> 4-Aminobenzoate + Pyruvate (R05553, EC 4.1.3.38). Catalysed by 4-amino-4-deoxychorismate lyase: K6V31_08435.
THF-polyglutamate <=> THF-polyglutamate. ATP + THF-polyglutamate(n) + L-Glutamate <=> ADP + Orthophosphate + THF-polyglutamate(n+1) (R04241, EC 6.3.2.17). Catalysed by dihydrofolate synthase / folylpolyglutamate synthase: K6V31_04530.

Compounds on the reference map, across all species
GTP; Tetrahydrofolate; 5-Phospho-alpha-D-ribose 1-diphosphate; 4-Hydroxybenzoate; Chorismate; Glycolaldehyde; Dihydrobiopterin; Tetrahydrobiopterin; Dihydrofolate; Folate; 4-Aminobenzoate; Sepiapterin; Dihydropteroate; 5,6,7,8-Tetrahydromethanopterin; 6-(Hydroxymethyl)-7,8-dihydropterin; 2,5-Diamino-6-(5-phospho-D-ribosylamino)pyrimidin-4(3H)-one; Pyrimidodiazepine; 7,8-Dihydrobiopterin; THF-polyglutamate; 6-Pyruvoyltetrahydropterin; 6-Lactoyl-5,6,7,8-tetrahydropterin; 6-Hydroxymethyl-7,8-dihydropterin diphosphate; 7,8-Dihydroneopterin; 7,8-Dihydroneopterin 3'-triphosphate; Formamidopyrimidine nucleoside triphosphate; 2,5-Diaminopyrimidine nucleoside triphosphate; Molybdopterin; Dihydroneopterin phosphate; Neopterin; 7,8-Dihydromethanopterin; 2,5-Diamino-6-(5'-triphosphoryl-3',4'-trihydroxy-2'-oxopentyl)-amino-4-oxopyrimidine; Biopterin; THF-L-glutamate; 4-Amino-4-deoxychorismate; 4a-Hydroxytetrahydrobiopterin; 7-Cyano-7-carbaguanine; 7-Aminomethyl-7-carbaguanine; Molybdoenzyme molybdenum cofactor; Precursor Z; Tetrahydrosarcinapterin; Adenylated molybdopterin; Guanylyl molybdenum cofactor; 6-Carboxy-5,6,7,8-tetrahydropterin; 7-Carboxy-7-carbaguanine; L-threo-Tetrahydrobiopterin; 4-(beta-D-Ribofuranosyl)aniline 5'-phosphate; N-[(7,8-Dihydropterin-6-yl)methyl]-4-(beta-D-ribofuranosyl)aniline 5'-phosphate; 7,8-Dihydroneopterin 2'-phosphate; 7,8-Dihydroneopterin 2',3'-cyclic phosphate; 5,6,7,8-Tetrahydromonapterin; 7,8-Dihydromonapterin; 7,8-Dihydroxanthopterin; 7,8-Dihydromonapterin 3'-triphosphate; 4-(beta-D-Ribofuranosyl)phenol 5'-phosphate; (8S)-3',8-Cyclo-7,8-dihydroguanosine 5'-triphosphate; Cytidylyl molybdenum cofactor; Thio-molybdenum cofactor; 6-(1'-Hydroxy-2'-oxopropyl)-tetrahydropterin

Modules complete in this genome
Tetrahydrofolate biosynthesis, GTP => THF (M00126)
PreQ1 biosynthesis, GTP => 7-Aminomethyl-7-deazaguanine (M00988)

Related pathways
Purine metabolism; Phenylalanine, tyrosine and tryptophan biosynthesis; One carbon pool by folate; Methane metabolism
